Organism: Floricoccus tropicus. Proteins placed by automatic annotation (unreviewed entries).

Sub-pathway: 5,6,7,8-tetrahydrofolate from 7,8-dihydrofolate
Step 1 of 1: dihydrofolate reductase (EC 1.5.1.3). Genes: BG261_00105 (A0A1E8GQ09)
  (6S)-5,6,7,8-tetrahydrofolate + NADP(+) = 7,8-dihydrofolate + NADPH + H(+) [RHEA:15009]

Pathway: tetrahydrofolate biosynthesis (cofactor biosynthesis) in Floricoccus tropicus.
